A KEGG organism pathway
Organism: Anaerococcus sp. AH8042_DFU013_CI05 (Prokaryotes > Bacteria > other Bacillota > Anaerococcus)
Projected from a reference pathway through KEGG orthologs, so not all of it need apply to this organism.
Only part of this genome's gene assignments is listed here.

Reaction sequence 1 (genes listed for only part of it):
(1) CO2 + D-Ribulose 1,5-bisphosphate => 3-Phospho-D-glycerate. Reaction R00024.
(2) 3-Phospho-D-glycerate => 3-Phospho-D-glyceroyl phosphate. Reaction R01512.
(3) 3-Phospho-D-glyceroyl phosphate => D-Glyceraldehyde 3-phosphate. D-Glyceraldehyde 3-phosphate + Orthophosphate + NAD+ <=> 3-Phospho-D-glyceroyl phosphate + NADH + H+ (R01061, EC 1.2.1.12). Catalysed by glyceraldehyde 3-phosphate dehydrogenase (phosphorylating): gap (ACKRLN_02680).
(4) D-Glyceraldehyde 3-phosphate <=> Glycerone phosphate (R01015, EC 5.3.1.1). Catalysed by triosephosphate isomerase (TIM): tpiA (ACKRLN_02690).
(5) D-Glyceraldehyde 3-phosphate + Glycerone phosphate => D-Fructose 1,6-bisphosphate. D-Fructose 1,6-bisphosphate <=> Glycerone phosphate + D-Glyceraldehyde 3-phosphate (R01068, EC 4.1.2.13). Catalysed by fructose-bisphosphate aldolase, class II: fba (ACKRLN_03945).
(6) D-Fructose 1,6-bisphosphate => D-Fructose 6-phosphate. Reaction R00762.
(7) D-Fructose 6-phosphate + D-Glyceraldehyde 3-phosphate <=> D-Erythrose 4-phosphate + D-Xylulose 5-phosphate (R01067, EC 2.2.1.1). Catalysed by transketolase: tkt (ACKRLN_06875).
(8) D-Erythrose 4-phosphate + Glycerone phosphate => Sedoheptulose 1,7-bisphosphate. Sedoheptulose 1,7-bisphosphate <=> Glycerone phosphate + D-Erythrose 4-phosphate (R01829, EC 4.1.2.13). Catalysed by fructose-bisphosphate aldolase, class II: fba.
(9) From the product of step 7: D-Erythrose 4-phosphate + D-Fructose 6-phosphate => Sedoheptulose 7-phosphate + D-Glyceraldehyde 3-phosphate. Sedoheptulose 7-phosphate + D-Glyceraldehyde 3-phosphate <=> D-Erythrose 4-phosphate + D-Fructose 6-phosphate (R08575, EC 2.2.1.2). Catalysed by transaldolase: fsa (ACKRLN_06880).
(10) From the product of step 8: Sedoheptulose 1,7-bisphosphate => Sedoheptulose 7-phosphate. Reaction R01845.
(11) Sedoheptulose 7-phosphate + D-Glyceraldehyde 3-phosphate <=> D-Ribose 5-phosphate + D-Xylulose 5-phosphate (R01641, EC 2.2.1.1). Catalysed by transketolase: tkt.
(12) D-Ribose 5-phosphate <=> D-Ribulose 5-phosphate (R01056, EC 5.3.1.6). Catalysed by ribose 5-phosphate isomerase B: rpiB (ACKRLN_03425).
(13) From the product of step 11: D-Xylulose 5-phosphate => D-Ribulose 5-phosphate. D-Ribulose 5-phosphate <=> D-Xylulose 5-phosphate (R01529, EC 5.1.3.1). Catalysed by ribulose-phosphate 3-epimerase: rpe (ACKRLN_04955).
(14) D-Ribulose 5-phosphate => D-Ribulose 1,5-bisphosphate. Reaction R01523.

Further reactions:
* Pyruvate => Phosphoenolpyruvate. ATP + Pyruvate + Orthophosphate <=> AMP + Phosphoenolpyruvate + Diphosphate (R00206, EC 2.7.9.1). Catalysed by pyruvate, orthophosphate dikinase: ppdK (ACKRLN_04525).

This pathway is Carbon fixation in photosynthetic organisms - Anaerococcus sp. AH8042_DFU013_CI05.
KEGG pathway anz00710
Class: Metabolism > Energy metabolism
